Coenzyme A biosynthesis in Burkholderia diffusa

Class: Cofactor biosynthesis. Proteins placed by automatic annotation (unreviewed entries).

Sub-pathway: CoA from (R)-pantothenate
Step 1 of 5: pantothenate kinase (EC 2.7.1.33). Genes: coaX (BDI24065_00361, A0A6P2H2H2)
  (R)-pantothenate + ATP = (R)-4'-phosphopantothenate + ADP + H(+) [RHEA:16373]
Step 3 of 5: phosphopantothenoylcysteine decarboxylase (EC 4.1.1.36); phosphopantothenate--cysteine ligase (CTP) (EC 6.3.2.5). Genes: coaBC (BDI24065_05684, A0A6P2QCD3)
  N-[(R)-4-phosphopantothenoyl]-L-cysteine + H(+) = (R)-4'-phosphopantetheine + CO2 [RHEA:16793]
  (R)-4'-phosphopantothenate + L-cysteine + CTP = N-[(R)-4-phosphopantothenoyl]-L-cysteine + CMP + diphosphate + H(+) [RHEA:19397]
Step 4 of 5: pantetheine-phosphate adenylyltransferase (EC 2.7.7.3). Genes: coaD (BDI24065_00266, A0A6P2GXY1)
  (R)-4'-phosphopantetheine + ATP + H(+) = 3'-dephospho-CoA + diphosphate [RHEA:19801]
Step 5 of 5: dephospho-CoA kinase (EC 2.7.1.24). Genes: coaE (BDI24065_03226, A0A6P2LJ29)
  3'-dephospho-CoA + ATP = ADP + CoA + H(+) [RHEA:18245]
